7-cyano-7-deazaguanine biosynthesis in Edaphobacter modestus

Class: Purine metabolism. Proteins placed by automatic annotation (unreviewed entries).

Member: 6-carboxytetrahydropterin synthase (EC 4.1.2.50). Genes: BDD14_2152 (A0A4Q7YS99), BDD14_1190 (A0A4Q7YSF1), BDD14_1191 (A0A4V2G471)
  7,8-dihydroneopterin 3'-triphosphate + H2O = 6-carboxy-5,6,7,8-tetrahydropterin + triphosphate + acetaldehyde + 2 H(+) [RHEA:27966]
Member: 7-carboxy-7-deazaguanine synthase (EC 4.3.99.3). Genes: queE (BDD14_2151, A0A4Q7YUB7)
  6-carboxy-5,6,7,8-tetrahydropterin + H(+) = 7-carboxy-7-carbaguanine + NH4(+) [RHEA:27974]
Member: 7-cyano-7-deazaguanine synthase (EC 6.3.4.20). Genes: queC (BDD14_2165, A0A4Q7YUN8)
  7-carboxy-7-carbaguanine + NH4(+) + 2 ATP = 7-cyano-7-carbaguanine + 2 AMP + 2 diphosphate + 2 H(+) [RHEA:27982]
